Lipoprotein biosynthesis (signal peptide cleavage) in Chloroflexus islandicus

Class: Protein modification. Proteins placed by automatic annotation (unreviewed entries).

Other members. Genes: lspA (A6A03_01845, A0A178MBT2), lspA (A6A03_01850, A0A178MDT5)
